EMBL GEMs Nocardioides jensenii JCM 1364 NBRC 14755: Polyprenyl Metabolism
Organism: Nocardioides jensenii JCM 1364 NBRC 14755
4 reactions and 1 gene.
The model file names no subsystems; reactions are grouped by the subsystem or pathway that their identifiers have in BiGG, VMH, KEGG or MetaCyc, so a group may be only a fragment of its pathway.

1. DCPDPS
   Farnesyl diphosphate + 7 Isopentenyl diphosphate -> 7 Diphosphate + (E,E,E,E,E,E,E,Z,Z) Decaprenyl diphosphate  (cytosol)

2. UDPDPS2
   Isopentenyl diphosphate + (E,E,E,E,E,E,E,Z,Z) Decaprenyl diphosphate -> Diphosphate + Undecaprenyl diphosphate  (cytosol)
   Genes: WP_067432731.1

3. Decaprenyl synthase (DPPS), EC 2.5.1.91
   Farnesyl diphosphate + 7 Isopentenyl diphosphate -> 7 Diphosphate + All trans Decaprenyl diphosphate  (cytosol)

4. Undecaprenyl-diphosphate synthase (UDPDPS)
   Isopentenyl diphosphate + All trans Decaprenyl diphosphate -> Diphosphate + Undecaprenyl diphosphate  (cytosol)
   Genes: WP_067432731.1